1,2-propanediol degradation in Acholeplasma oculi

Class: Polyol metabolism. Proteins placed by automatic annotation (unreviewed entries).

Member: phosphate propanoyltransferase (EC 2.3.1.222). Genes: pduL (Aocu_14390, A0A061AKF2)
  propanoyl-CoA + phosphate = propanoyl phosphate + CoA [RHEA:28046]
